Pentose phosphate pathway in Rodentibacter heylii G1

Genome GCF_010587025.1 (Gammaproteobacteria); 7 of 8 orthologous groups present.

- Zwf, Glucose-6-phosphate dehydrogenase (COG0364; EC 1.1.1.49): FEE42_RS07130 (WP_077583062.1, 494 aa)
- Pgl, 6-phosphogluconolactonase (COG0363; EC 3.1.1.31): FEE42_RS05565 (WP_059365789.1, 268 aa), FEE42_RS07125 (WP_164028010.1, 232 aa)
- Gnd, 6-phosphogluconate dehydrogenase (COG0362; EC 1.1.1.44): FEE42_RS07105 (WP_164028008.1, 484 aa)
- Rpe, Ribulose-5-phosphate 3-epimerase (COG0036; EC 5.1.3.1): FEE42_RS07090 (WP_135968958.1, 224 aa)
- RpiA, Ribose 5-phosphate isomerase A (COG0120; EC 5.3.1.6): FEE42_RS07065 (WP_059366063.1, 219 aa)
- TktA, Transketolase (COG0021; EC 2.2.1.1): FEE42_RS11015 (WP_164028577.1, 665 aa)
- TalB, Transaldolase (COG0176; EC 2.2.1.2): FEE42_RS07760 (WP_059368626.1, 317 aa)
Not found in this genome: RpiB (COG0698)
